Spermidine biosynthesis in Tibeticola sediminis

Class: Amine and polyamine biosynthesis. Proteins placed by automatic annotation (unreviewed entries).

Sub-pathway: spermidine from putrescine
Step 1 of 1: spermidine synthase (EC 2.5.1.16). Genes: speE (EDC62_2009, A0A3N4UEQ2), speE (EDC62_0112, A0A3N4VHL1)
  S-adenosyl 3-(methylsulfanyl)propylamine + putrescine = S-methyl-5'-thioadenosine + spermidine + H(+) [RHEA:12721]
